KBase model GCF_000970205.1: Folate biosynthesis
Organism: Methanosarcina mazei S-6
10 reactions and 3 genes.
The model file names no subsystems; reactions are grouped by the subsystem or pathway that their identifiers have in BiGG, VMH, KEGG or MetaCyc, so a group may be only a fragment of its pathway.

reaction | equation | compartment | EC | gene rule | PMID
rxn01257_c0: chorismate:L-glutamine aminotransferase | L-Glutamine + Chorismate ⇌ L-Glutamate + ADC | cytosol | 2.6.1.85 | MSMAS_RS10225 | -
rxn01603_c0: 7,8-dihydropteroate:L-glutamate ligase (ADP-forming) | ATP + L-Glutamate + Dihydropteroate → ADP + Phosphate + H+ + Dihydrofolate | cytosol | 6.3.2.12, 6.3.2.17 | - | -
rxn03841_c0: 4-amino-4-deoxychorismate pyruvate-lyase | ADC → Pyruvate + H+ + ABEE | cytosol | 4.1.3.38 | - | -
rxn02200_c0: 2-amino-4-hydroxy-6-hydroxymethyl-7,8-dihydropteridine:4-aminobenzoate 2-amino-4-hydroxydihydropteridine-6-methenyltransferase | ABEE + 6-hydroxymethyl dihydropterin → H2O + Dihydropteroate | cytosol | 2.5.1.15 | - | -
rxn00302_c0: GTP 8,9-hydrolase | H2O + GTP → Formamidopyrimidine nucleoside triphosphate | cytosol | 3.5.4.16 | mptA [MSMAS_RS00490] | -
rxn03419_c0: formamidopyrimidine nucleoside triphosphate amidohydrolase | H2O + Formamidopyrimidine nucleoside triphosphate ⇌ Formate + H+ + 2,5-Diaminopyrimidine nucleoside triphosphate | cytosol | 3.5.4.16 | mptA [MSMAS_RS00490] | -
rxn03421_c0: 2,5-Diaminopyrimidine nucleoside triphosphate mutase | 2,5-Diaminopyrimidine nucleoside triphosphate ⇌ 2,5-Diamino-6-(5'-triphosphoryl-3',4'-trihydroxy-2'-oxopentyl)- amino-4-oxopyrimidine | cytosol | 3.5.4.16 | mptA [MSMAS_RS00490] | -
rxn03174_c0: 2-Amino-4-hydroxy-6-(erythro-1,2,3-trihydroxypropyl) dihydropteridine triphosphate hydrolase | 2,5-Diamino-6-(5'-triphosphoryl-3',4'-trihydroxy-2'-oxopentyl)- amino-4-oxopyrimidine → H2O + 7,8-Dihydroneopterin 3'-triphosphate | cytosol | 3.5.4.16 | mptA [MSMAS_RS00490] | -
rxn03167_c0: 2-Amino-4-hydroxy-6-(erythro-1,2,3-trihydroxypropyl) dihydropteridine triphosphate phosphohydrolase (alkaline optimum) | 3 H2O + 7,8-Dihydroneopterin 3'-triphosphate → 3 Phosphate + 3 H+ + Dihydroneopterin | cytosol | 3.1.3.1 | MSMAS_RS03900 | -
rxn02504_c0: 2-amino-4-hydroxy-6-(D-erythro-1,2,3-trihydroxypropyl)-7,8-dihydropteridine glycolaldehyde-lyase | Dihydroneopterin → Glycolaldehyde + 6-hydroxymethyl dihydropterin | cytosol | 4.1.2.25 | - | -